Polyamine metabolism > spermidine biosynthesis > spermidine synthase
Actinidia chinensis, MapMan bin assignment (PLAZA 5.0)

Identifier: 8.2.2
Parent bin: Polyamine metabolism > spermidine biosynthesis

Genes assigned to this bin (2):
- Actinidia01709
- Actinidia08171
